Type IV secretion system in Croceicoccus marinus E4A9

Genome GCF_001661675.2 (Alphaproteobacteria); 3 of 18 orthologous groups present.

- VirB4, Type IV secretion system ATPase VirB4 (COG3451): A9D14_RS00835 (WP_066842152.1, 851 aa)
- VirD4, Type IV secretion/DNA transfer system ATPase VirD4/TraG/TraD (COG3505): A9D14_RS00685 (WP_066842095.1, 797 aa), A9D14_RS01500 (WP_066842355.1, 606 aa)
- TraF, Type IV secretion/DNA transfer system protease TraF (COG4959): A9D14_RS00820 (WP_083987474.1, 182 aa)
Not found in this genome: VirB1 (COG6031), VirB2 (COG3838), VirB3 (COG3702), VirB5 (COG6032), VirB6 (COG3704), VirB7 (COG6033), VirB8 (COG3736), VirB9 (COG3504), VirB10 (COG2948), VirB11 (COG0630), VirD2 (COG3843), VirJ (COG3946), TrbD (COG5268), TrbF (COG3701), TrbL (COG3846)
